Organism: Oryza sativa Japonica Group
Source: MapMan bin assignment (MapMan store resource 541)

Genes assigned to this bin (2):
- LOC4339166 (vacuolar protein sorting 38)
- LOC4342067 (vacuolar protein sorting 38)

MapMan bin: Protein homeostasis > autophagy > nucleation complexes > complex-II component VPS38/UVRAG
Identifier: 19.3.2.6
Parent bin: Protein homeostasis > autophagy > nucleation complexes
